Fatty acid metabolism in Rattus norvegicus

Class: Lipid metabolism. Proteins placed by automatic annotation (unreviewed entries).

Member: palmitoyl-CoA hydrolase (EC 3.1.2.2). Genes: Acot7 (F8WG67)
  hexadecanoyl-CoA + H2O = hexadecanoate + CoA + H(+) [RHEA:16645]
  tetradecanoyl-CoA + H2O = tetradecanoate + CoA + H(+) [RHEA:40119]
  dodecanoyl-CoA + H2O = dodecanoate + CoA + H(+) [RHEA:30135]
  decanoyl-CoA + H2O = decanoate + CoA + H(+) [RHEA:40059]
  octadecanoyl-CoA + H2O = octadecanoate + CoA + H(+) [RHEA:30139]
  (9Z)-octadecenoyl-CoA + H2O = (9Z)-octadecenoate + CoA + H(+) [RHEA:40139]
  octanoyl-CoA + H2O = octanoate + CoA + H(+) [RHEA:30143]
Member: palmitoyl-CoA hydrolase (EC 3.1.2.2). Genes: Acot11 (F1LX28)
  hexadecanoyl-CoA + H2O = hexadecanoate + CoA + H(+) [RHEA:16645]
  tetradecanoyl-CoA + H2O = tetradecanoate + CoA + H(+) [RHEA:40119]
  dodecanoyl-CoA + H2O = dodecanoate + CoA + H(+) [RHEA:30135]
  butanoyl-CoA + H2O = butanoate + CoA + H(+) [RHEA:40111]
Member: palmitoyl-CoA hydrolase (EC 3.1.2.2). Genes: Acot7 (A0A8I6ACH7)
  hexadecanoyl-CoA + H2O = hexadecanoate + CoA + H(+) [RHEA:16645]
  tetradecanoyl-CoA + H2O = tetradecanoate + CoA + H(+) [RHEA:40119]
  decanoyl-CoA + H2O = decanoate + CoA + H(+) [RHEA:40059]
  dodecanoyl-CoA + H2O = dodecanoate + CoA + H(+) [RHEA:30135]
  octadecanoyl-CoA + H2O = octadecanoate + CoA + H(+) [RHEA:30139]
  (9Z)-octadecenoyl-CoA + H2O = (9Z)-octadecenoate + CoA + H(+) [RHEA:40139]
  octanoyl-CoA + H2O = octanoate + CoA + H(+) [RHEA:30143]
Member: palmitoyl-CoA hydrolase (EC 3.1.2.2). Genes: Acot7 (A0A8L2Q6N9)
  hexadecanoyl-CoA + H2O = hexadecanoate + CoA + H(+) [RHEA:16645]
  tetradecanoyl-CoA + H2O = tetradecanoate + CoA + H(+) [RHEA:40119]
  decanoyl-CoA + H2O = decanoate + CoA + H(+) [RHEA:40059]
  dodecanoyl-CoA + H2O = dodecanoate + CoA + H(+) [RHEA:30135]
  (9Z)-octadecenoyl-CoA + H2O = (9Z)-octadecenoate + CoA + H(+) [RHEA:40139]
  octadecanoyl-CoA + H2O = octadecanoate + CoA + H(+) [RHEA:30139]
  octanoyl-CoA + H2O = octanoate + CoA + H(+) [RHEA:30143]
Member: unspecific monooxygenase (EC 1.14.14.1). Genes: Q71UV8, Cyp2e1 (A0A0G2K5X9)
  an organic molecule + reduced [NADPH--hemoprotein reductase] + O2 = an alcohol + oxidized [NADPH--hemoprotein reductase] + H2O + H(+) [RHEA:17149]
  (5Z,8Z,11Z,14Z,17Z)-eicosapentaenoate + reduced [NADPH--hemoprotein reductase] + O2 = 19-hydroxy-(5Z,8Z,11Z,14Z,17Z)-eicosapentaenoate + oxidized [NADPH--hemoprotein reductase] + H2O + H(+) [RHEA:39787]
  (5Z,8Z,11Z)-eicosatrienoate + reduced [NADPH--hemoprotein reductase] + O2 = 19-hydroxy-(5Z,8Z,11Z)-eicosatrienoate + oxidized [NADPH--hemoprotein reductase] + H2O + H(+) [RHEA:50076]
  dodecanoate + reduced [NADPH--hemoprotein reductase] + O2 = 11-hydroxydodecanoate + oxidized [NADPH--hemoprotein reductase] + H2O + H(+) [RHEA:39751]
  (4Z,7Z,10Z,13Z,16Z,19Z)-docosahexaenoate + reduced [NADPH--hemoprotein reductase] + O2 = 21-hydroxy-(4Z,7Z,10Z,13Z,16Z,19Z)-docosahexaenoate + oxidized [NADPH--hemoprotein reductase] + H2O + H(+) [RHEA:50088]
  tetradecanoate + reduced [NADPH--hemoprotein reductase] + O2 = 13-hydroxytetradecanoate + oxidized [NADPH--hemoprotein reductase] + H2O + H(+) [RHEA:50096]
Member: acetyl-CoA hydrolase (EC 3.1.2.1). Genes: Acot12 (A0A0G2KAU8)
  butanoyl-CoA + H2O = butanoate + CoA + H(+) [RHEA:40111]
  acetyl-CoA + H2O = acetate + CoA + H(+) [RHEA:20289]
  hexanoyl-CoA + H2O = hexanoate + CoA + H(+) [RHEA:40115]
Other members. Genes: Peds1 (B0BN29)
